1841481 (GEMsforTrophicLevels): Sphingolipid metabolism
Organism: Seriola lalandi dorsalis
125 reactions and 177 genes.

1. HMR_0738, EC 2.3.1.50
   H+ + palmitoyl-CoA + serine -> 3-dehydrosphinganine + CO2 + CoA  (cytosol)
   Genes: (sptlc2b or ENSSLDG00000011544 or LOC111673710) and sptlc1 and sptlc3
   Evidence: PMID 17023427, 9363775, 17331073, 11242114, 10722674, 12704216, 1317856

2. HMR_0741, EC 1.1.1.102
   3-dehydrosphinganine + H+ + NADPH -> NADP+ + sphinganine  (cytosol)
   Genes: kdsr
   Evidence: PMID 15328338, 1317856

3. HMR_0744, EC 2.7.1.91
   ATP + sphinganine -> ADP + H+ + sphinganine-1-phosphate  (cytosol)
   Genes: dbpa or sphk2 or LOC111647507 or dbpb or LOC111659689
   Evidence: PMID 10947957, 10751414, 10802064, 11410609, 2061324

4. HMR_0746, EC 3.1.3.4
   H2O + sphinganine-1-phosphate -> Pi + sphinganine  (cytosol)
   Genes: plpp2b or LOC111659124 or LOC111666537 or plpp1a or LOC111667792 or lpin2 or LOC111645125 or plpp2a or plpp3 or LOC111656605 or lpin1b
   Evidence: PMID 12411432, 12815058, 7575445

5. Sphingosine N-Acyltransferase, EC 2.3.1.24
   sphinganine + acyl-CoA pool -> CoA + dihydroceramide pool + H+  (cytosol)
   Genes: LOC111667195 or cers5 or cers3a or cers2a or cers2b or cers6 or cers1 or LOC111650211 or cers3b or LOC111671075
   Evidence: PMID 16793762, 16100120, 18165233, 1317856, 9655376

6. HMR_0715, EC 1.14.-.-
   dihydroceramide pool + H+ + NADPH + O2 -> H2O + NADP+ + phytoceramide pool  (cytosol)
   Genes: degs2 or degs1
   Evidence: PMID 15063729

7. HMR_0716, EC 3.5.1.23
   H2O + phytoceramide pool -> phytosphingosine + fatty acid pool  (cytosol)
   Genes: acer2 or acer3 or acer1 or asah2 or asah1b
   Evidence: PMID 11356846

8. Sphingosine Kinase 1
   ATP + phytosphingosine -> ADP + H+ + Phytosphingosine-1-Phosphate  (cytosol)
   Genes: LOC111647507 or LOC111659689

9. Sphingosine-1-Phosphate Lyase 1 (Phytosphingosine-1-Phosphate, Cytosol)
   Phytosphingosine-1-Phosphate -> ethanolamine-phosphate + 2-Hydroxyhexadecanal  (cytosol)

10. HMR_0748, EC 4.1.2.27
   ethanolamine-phosphate + hexadecanal -> sphinganine-1-phosphate  (cytosol)
   Genes: sgpl1
   Evidence: PMID 8558101, 11018465, 2061324, 5432798

11. Ceramidase, EC 3.5.1.23
   dihydroceramide pool + H2O <-> sphinganine + fatty acid pool  (cytosol)
   Genes: acer2 or acer3 or acer1 or asah2 or asah1b
   Evidence: PMID 12133002, 4475632, 5810070

12. HMR_0754, EC 1.14.-.-
   dihydroceramide pool + H+ + NADPH + O2 -> ceramide pool + 2 H2O + NADP+  (cytosol)
   Genes: degs2 or degs1
   Evidence: PMID 11937514, 9188692, 16137923, 9312549, 9677340, 8449895, 10880336, 10722759

13. HMR_0736, EC 2.7.8.27
   ceramide pool + PC-LD pool -> 1,2-diacylglycerol-LD-PC pool + SM pool  (cytosol)
   Genes: LOC111661049 or sgms2a or sgms1a
   Evidence: PMID 17449912, 14685263, 19233134, 4339164, 4817756, 17982138

14. Sphingomyelin Phosphodiesterase, EC 3.1.4.12
   H2O + SM pool -> ceramide pool + H+ + phosphocholine  (cytosol)
   Genes: smpd3 or ENSSLDG00000006121 or ENSSLDG00000008963 or smpd2b or smpd4 or smpd1 or LOC111664324 or LOC111650289
   Evidence: PMID 10823942, 12885774, 37279

15. Sphingosine N-Acyltransferase, EC 2.3.1.24
   ceramide pool + CoA + H+ -> sphingosine + acyl-CoA pool  (cytosol)
   Genes: LOC111667195 or cers5 or cers3a or cers2a or cers2b or cers6 or cers1 or LOC111650211 or cers3b or LOC111671075
   Evidence: PMID 17713573, 1317856, 9655376

16. HMR_0773, EC 2.7.1.91
   ATP + sphingosine -> ADP + H+ + sphingosine-1-phosphate  (cytosol)
   Genes: dbpa or sphk2 or LOC111647507 or dbpb or LOC111659689
   Evidence: PMID 10947957, 10751414, 10802064, 11410609, 2061324

17. HMR_0775, EC 3.1.3.4
   H2O + sphingosine-1-phosphate -> Pi + sphingosine  (cytosol)
   Genes: plpp2b or LOC111659124 or LOC111666537 or plpp1a or LOC111667792 or lpin2 or LOC111645125 or plpp2a or plpp3 or LOC111656605 or lpin1b
   Evidence: PMID 9705349

18. HMR_0779, EC 4.1.2.27
   sphingosine-1-phosphate -> ethanolamine-phosphate + hexadecenal  (cytosol)
   Genes: sgpl1
   Evidence: PMID 18558101, 11018465, 2061324, 5432798

19. HMR_0781, EC 1.3.1.27
   H+ + hexadecenal + NADPH -> hexadecanal + NADP+  (cytosol)

20. HMR_0760, EC 2.7.1.138
   ATP + ceramide pool -> ADP + ceramide-1P pool + H+  (cytosol)
   Genes: cerk or LOC111665078
   Evidence: PMID 11956206

21. Phosphatidate Phosphatase, EC 3.1.3.4
   ceramide-1P pool + H2O -> ceramide pool + Pi  (cytosol)
   Genes: plpp2b or plpp5 or LOC111659124 or LOC111666537 or plpp1a or plppr4a or LOC111667792 or lpin2 or plppr2a or plppr2b or plppr3b or LOC111645125 or LOC111673130 or plpp2a or plpp3 or LOC111656605 or plpp4 or lpin1b
   Evidence: PMID 8403799

22. Ceramide Glucosyltransferase, EC 2.4.1.80
   ceramide pool + UDP-glucose -> glucosylceramide pool + H+ + UDP  (cytosol)
   Genes: ugcg
   Evidence: PMID 10856719

23. HMR_0762, EC 3.2.1.45
   glucosylceramide pool + H2O -> ceramide pool + glucose  (cytosol)
   Genes: gba2 or gba3 or gba1
   Evidence: PMID 12133002, 4475632, 5810070

24. Ceramide Diffusion
   ceramide pool [extracellular] <-> ceramide pool [cytosol]

25. HMR_8245
   H2O + SM pool -> sphingosylphosphorylcholine + fatty acid pool  (cytosol)

26. HMR_8246, EC 3.1.4.12
   H2O + sphingosylphosphorylcholine -> H+ + phosphocholine + sphingosine  (cytosol)
   Genes: smpd3 or ENSSLDG00000006121 or ENSSLDG00000008963 or smpd2b or smpd4 or smpd1 or LOC111664324 or LOC111650289

27. HMR_8219
   dihydroceramide pool + NADP+ -> ceramide pool + H+ + NADPH  (cytosol)
   Genes: degs2 or degs1

28. HMR_8220
   dihydroceramide pool + FAD -> ceramide pool + FADH2  (cytosol)
   Genes: degs2 or degs1

29. RE2675
   dihydroceramide pool + H+ + NADH + O2 -> ceramide pool + 2 H2O + NAD+  (cytosol)
   Evidence: PMID 10722759, 10880336, 11937514, 8449895

30. Sphingolipid C-4 Hydroxylase (Des2)
   dihydroceramide pool + H+ + NADPH + O2 -> H2O + NADP+ + Phytoceramide  (cytosol)
   Genes: degs2

31. Ceramide Cholinephosphotransferase, EC 2.7.8.3
   CDP-choline + ceramide pool <-> CMP + H+ + SM pool  (endoplasmic reticulum)
   Evidence: PMID 10856719, 13610834

32. Phosphatidate Phosphatase, EC 3.1.3.4
   H2O + sphingosine-1-phosphate -> Pi + sphingosine  (extracellular)
   Genes: plpp2b or LOC111666537 or plpp1a or LOC111645125 or plpp2a or plpp3
   Evidence: PMID 9705349

33. HMR_8147, EC 2.4.1.-
   glucosylceramide pool + UDP-galactose -> H+ + LacCer pool + UDP  (Golgi apparatus)
   Genes: LOC111669970 or LOC111670022

34. HMR_8165, EC 2.4.1.92
   LacCer pool + UDP-N-acetyl-D-galactosamine -> GA2 + H+ + UDP  (Golgi apparatus)
   Genes: b4galnt1a or b4galnt1b

35. HMR_8166, EC 2.4.1.62
   GA2 + UDP-galactose -> GA1 + H+ + UDP  (Golgi apparatus)
   Genes: b3galt4

36. HMR_8167, EC 2.4.99.4
   CMP-N-acetylneuraminate + GA1 -> CMP + GM1b + H+  (Golgi apparatus)
   Genes: LOC111671443 or LOC111671475 or LOC111655537 or LOC111655538 or LOC111655539 or st3gal4 or st3gal2

37. HMR_8168, EC 2.4.99.-, 2.4.99.7
   CMP-N-acetylneuraminate + GM1b -> CMP + GD1alpha + H+  (Golgi apparatus)
   Genes: st6galnac3 or st6galnac4 or st6galnac6 or st6galnac5b or st6galnac5a

38. HMR_8169, EC 2.4.99.-
   CMP-N-acetylneuraminate + GD1alpha -> CMP + GT1aalpha + H+  (Golgi apparatus)
   Genes: st6galnac2

39. HMR_8170, EC 2.4.99.-
   CMP-N-acetylneuraminate + GT1aalpha -> CMP + GQ1balpha + H+  (Golgi apparatus)
   Genes: st6galnac2

40. HMR_8171, EC 2.4.99.-
   CMP-N-acetylneuraminate + GM1b -> CMP + GD1c + H+  (Golgi apparatus)
   Genes: st8sia5
   Evidence: PMID 9199191

41. HMR_8172, EC 2.4.99.-
   CMP-N-acetylneuraminate + GA2 -> CMP + GM2alpha + H+  (Golgi apparatus)
   Genes: st6galnac2

42. HMR_8173, EC 2.4.1.-
   GM2alpha + UDP-galactose -> GM1alpha + H+ + UDP  (Golgi apparatus)
   Genes: LOC111669970 or LOC111670022

43. HMR_8174, EC 2.4.99.-
   CMP-N-acetylneuraminate + GM1alpha -> CMP + GD1beta + H+  (Golgi apparatus)
   Genes: st6galnac2

44. HMR_8184, EC 2.4.99.9
   CMP-N-acetylneuraminate + LacCer pool -> CMP + GM3 + H+  (Golgi apparatus)
   Genes: st3gal5

45. HMR_8179
   CMP-N-acetylneuraminate + GM3 -> CMP + GD3 + H+  (Golgi apparatus)
   Genes: st8sia1

46. HMR_8180, EC 2.4.99.-
   CMP-N-acetylneuraminate + GD3 -> CMP + GT3 + H+  (Golgi apparatus)
   Genes: st8sia5
   Evidence: PMID 9199191

47. HMR_8192, EC 2.4.1.92
   GT3 + UDP-N-acetyl-D-galactosamine -> GT2 + H+ + UDP  (Golgi apparatus)
   Genes: b4galnt1a or b4galnt1b

48. HMR_8187, EC 2.4.1.62
   GT2 + UDP-galactose -> GT1c + H+ + UDP  (Golgi apparatus)
   Genes: b3galt4

49. HMR_8176, EC 2.4.99.-
   CMP-N-acetylneuraminate + GT1c -> CMP + GQ1c + H+  (Golgi apparatus)
   Genes: st6galnac2

50. HMR_8177, EC 2.4.99.-
   CMP-N-acetylneuraminate + GQ1c -> CMP + GP1c + H+  (Golgi apparatus)
   Genes: st8sia5
   Evidence: PMID 1606358

51. HMR_8183, EC 2.4.99.-
   CMP-N-acetylneuraminate + GQ1c -> CMP + GP1calpha + H+  (Golgi apparatus)
   Genes: st8sia5

52. HMR_8228
   acetyl-CoA + GT3 -> 9-O-acetylated-GT3 + CoA  (Golgi apparatus)
   Genes: slc33a1

53. HMR_8191, EC 2.4.1.92
   GD3 + UDP-N-acetyl-D-galactosamine -> GD2 + H+ + UDP  (Golgi apparatus)
   Genes: b4galnt1a or b4galnt1b

54. HMR_8186, EC 2.4.1.62
   GD2 + UDP-galactose -> GD1b + H+ + UDP  (Golgi apparatus)
   Genes: b3galt4

55. HMR_8189, EC 2.4.99.4
   CMP-N-acetylneuraminate + GD1b -> CMP + GT1b + H+  (Golgi apparatus)
   Genes: LOC111671443 or LOC111671475 or LOC111655537 or LOC111655538 or LOC111655539 or st3gal4 or st3gal2

56. HMR_8178, EC 2.4.99.-
   CMP-N-acetylneuraminate + GT1b -> CMP + GQ1balpha + H+  (Golgi apparatus)
   Genes: st6galnac6

57. HMR_8181, EC 2.4.99.-
   CMP-N-acetylneuraminate + GT1b -> CMP + GQ1b + H+  (Golgi apparatus)
   Genes: st8sia5
   Evidence: PMID 9199191

58. HMR_8226
   acetyl-CoA + GD3 -> 9-O-acetylated-GD3 + CoA  (Golgi apparatus)
   Genes: slc33a1

59. HMR_8190, EC 2.4.1.92
   GM3 + UDP-N-acetyl-D-galactosamine -> GM2 + H+ + UDP  (Golgi apparatus)
   Genes: b4galnt1a or b4galnt1b

60. HMR_8185, EC 2.4.1.62
   GM2 + UDP-galactose -> GM1 + H+ + UDP  (Golgi apparatus)
   Genes: b3galt4

61. HMR_8188, EC 2.4.99.4
   CMP-N-acetylneuraminate + GM1 -> CMP + GD1a + H+  (Golgi apparatus)
   Genes: LOC111671443 or LOC111671475 or LOC111655537 or LOC111655538 or LOC111655539 or st3gal4 or st3gal2

62. HMR_8175, EC 2.4.99.-
   CMP-N-acetylneuraminate + GD1a -> CMP + GT1aalpha + H+  (Golgi apparatus)
   Genes: st6galnac6

63. HMR_8182, EC 2.4.99.-
   CMP-N-acetylneuraminate + GD1a -> CMP + GT1a + H+  (Golgi apparatus)
   Genes: st8sia5
   Evidence: PMID 9199191

64. HMR_8149, EC 2.4.1.79
   globotriaosylceramide + UDP-N-acetyl-D-galactosamine -> globoside + H+ + UDP  (Golgi apparatus)
   Genes: LOC111673421 or b3galt8

65. HMR_8150, EC 2.4.1.-
   globoside + UDP-galactose -> galactosylgloboside + H+ + UDP  (Golgi apparatus)
   Genes: LOC111673421 or b3galt8

66. HMR_8151, EC 2.4.1.-
   galactosylgloboside + UDP-N-acetylglucosamine -> glcnac-gal-globoside + H+ + UDP  (Golgi apparatus)
   Genes: LOC111669970 or LOC111670022

67. HMR_8152, EC 2.4.1.-
   glcnac-gal-globoside + UDP-galactose -> gal-glcnac-gal-globoside + H+ + UDP  (Golgi apparatus)
   Genes: LOC111669970 or LOC111670022

68. HMR_8155, EC 2.4.99.4
   CMP-N-acetylneuraminate + galactosylgloboside -> CMP + H+ + sialyl-galactosylgloboside  (Golgi apparatus)
   Genes: LOC111671443 or LOC111671475 or LOC111655537 or LOC111655538 or LOC111655539 or st3gal4 or st3gal2

69. HMR_8156, EC 2.4.99.-
   CMP-N-acetylneuraminate + sialyl-galactosylgloboside -> CMP + H+ + sialyl(1,3)-sialyl(2,6)-galactosylgloboside  (Golgi apparatus)
   Genes: st6galnac2

70. HMR_8159, EC 2.4.99.-
   CMP-N-acetylneuraminate + sialyl-galactosylgloboside -> CMP + H+ + sialyl(2,3)-sialyl(2,6)-galactosylgloboside  (Golgi apparatus)
   Genes: st6galnac2

71. HMR_8162, EC 2.4.99.8
   CMP-N-acetylneuraminate + sialyl-galactosylgloboside -> CMP + disialylgalactosylgloboside + H+  (Golgi apparatus)
   Genes: st8sia1

72. HMR_8194, EC 2.4.1.-
   globoside + N-acetylgalactosamine -> beta-GalNAc-globoside + H2O  (Golgi apparatus)
   Genes: LOC111669970 or LOC111670022

73. HMR_8198, EC 2.4.1.88
   globoside + UDP-N-acetyl-D-galactosamine -> alpha-GalNAc-globoside + H+ + UDP  (Golgi apparatus)
   Genes: LOC111659436 or LOC111659413 or ENSSLDG00000017816 or LOC111645940

74. HMR_8197
   beta-GalNAc-globoside + H+ + UDP -> globoside + UDP-N-acetyl-D-galactosamine  (lysosome)

75. HMR_8201, EC 3.2.1.49
   alpha-GalNAc-globoside + H+ + UDP -> globoside + UDP-N-acetyl-D-galactosamine  (lysosome)
   Genes: LOC111664120 or LOC111672770

76. HMR_0786, EC 3.2.1.23
   H2O + LacCer pool -> galactose + glucosylceramide pool  (lysosome)
   Genes: (LOC111667436 or LOC111667458) and glb1l and glb1

77. HMR_8206, EC 2.8.2.11
   D-galactosyl-N-acylsphingosine + PAPS -> H+ + PAP + sulfatide galactocerebroside  (Golgi apparatus)
   Genes: ENSSLDG00000001199 or gal3st1b or gal3st1a

78. HMR_8209
   H2O + sulfatide galactocerebroside -> D-galactosyl-N-acylsphingosine + H+ + sulfate  (lysosome)
   Genes: arsa

79. HMR_8210, EC 3.2.1.46
   D-galactosyl-N-acylsphingosine + H2O -> ceramide pool + galactose  (lysosome)
   Genes: galcb

80. HMR_8211
   ceramide pool + H2O -> sphingosine + fatty acid pool  (lysosome)
   Genes: asah1b

81. HMR_8212, EC 2.8.2.11
   digalactosylceramide + PAPS -> digalactosylceramidesulfate + H+ + PAP  (Golgi apparatus)
   Genes: ENSSLDG00000001199 or gal3st1b or gal3st1a

82. HMR_8217, EC 3.2.1.22
   digalactosylceramide + H2O -> D-galactosyl-N-acylsphingosine + galactose  (lysosome)
   Genes: gla

83. HMR_8224
   acetyl-CoA + GD3 -> 9-O-acetylated-GD3 + CoA  (cytosol)
   Genes: slc33a1

84. HMR_8227
   acetyl-CoA + GT3 -> 9-O-acetylated-GT3 + CoA  (cytosol)
   Genes: slc33a1

85. HMR_8233, EC 3.1.3.-
   H2O + sphinganine-1-phosphate -> Pi + sphinganine  (endoplasmic reticulum)
   Genes: LOC111654330 or sgpp1a

86. HMR_8235, EC 3.1.3.-
   H2O + sphingosine-1-phosphate -> Pi + sphingosine  (endoplasmic reticulum)
   Genes: LOC111654330 or sgpp1a

87. HMR_8237, EC 4.1.2.27
   sphinganine-1-phosphate -> ethanolamine-phosphate + hexadecanal  (endoplasmic reticulum)
   Genes: sgpl1

88. HMR_8238, EC 4.1.2.27
   H2O + sphingosine-1-phosphate -> ethanolamine-phosphate + H+ + palmitate  (endoplasmic reticulum)
   Genes: sgpl1

89. HMR_8248, EC 2.4.1.80
   ceramide pool + UDP-glucose -> glucosylceramide pool + H+ + UDP  (endoplasmic reticulum)
   Genes: ugcg

90. HMR 0765, EC 2.4.1.-
   glucosylceramide pool + UDP-galactose -> H+ + LacCer pool + UDP  (endoplasmic reticulum)
   Genes: b4galt3 or LOC111662522 or pigm or LOC111651808 or b3gnt7 or uggt2 or poglut1 or LOC111659738 or b3glcta or stt3a or LOC111666732 or glt8d2 or b3gnt2b or galnt11 or galnt6 or ENSSLDG00000008675 or ENSSLDG00000009182 or ogt.1 or pofut4 or LOC111671538 or ENSSLDG00000010147 or alg1 or LOC111664152 or gcnt7 or b4galt6 or ENSSLDG00000012196 or LOC111673421 or b4galnt4a or b3galt8 or ENSSLDG00000013162 or b4galt7 or uggt1 or ENSSLDG00000014316 or LOC111659436 or LOC111659413 or b3gnt9 or pomgnt1 or b4galt2 or LOC111659931 or b3gnt5b or b3galt1b or pigv or qtgal or b4galt1l or mgat5b or ENSSLDG00000017816 or b3galt2 or pigb or b4galnt3b or b3gnt7l or fut9a or LOC111662612 or b4galt4 or LOC111670538 or galnt7 or LOC111654109 or ENSSLDG00000020719 or ENSSLDG00000020741 or b3glctb or LOC111646513 or LOC111656640 or LOC111667599 or b3galnt2 or LOC111672376 or LOC111669970 or b4galt5 or LOC111670022 or LOC111645940
   Evidence: PMID 10856719

91. HMR_8249, EC 2.4.1.-
   globotriaosylceramide + UDP-galactose -> galthcrm heparan sulfate + H+ + UDP  (Golgi apparatus)
   Genes: LOC111669970 or LOC111670022

92. HMR_8250, EC 2.4.1.-
   galthcrm heparan sulfate + UDP-galactose -> galgalthcrm heparan sulfate + H+ + UDP  (Golgi apparatus)
   Genes: LOC111669970 or LOC111670022

93. HMR_8251, EC 2.4.1.-
   galgalthcrm heparan sulfate + UDP-galactose -> galgalgalthcrm heparan sulfate + H+ + UDP  (Golgi apparatus)
   Genes: LOC111669970 or LOC111670022

94. Beta-1, 4 N-Acetylgalactosaminyltransferase, EC 2.4.1.92
   UDP-N-acetyl-D-galactosamine + Galactosyl Glucosyl Ceramide -> GA2 + H+ + UDP  (Golgi apparatus)
   Genes: b4galnt1a or b4galnt1b
   Evidence: PMID 1601877, 8702839

95. Beta-Galactosidase, Lysosomal
   H2O + Ganglioside Gm1 -> galactose + GM2  (lysosome)
   Genes: psap or glb1 or gm2a or galns or ctsa or neu1

96. Hexosaminidase A, Lysosomal
   GM2 + H2O -> GM3 + N-acetylgalactosamine  (lysosome)
   Genes: (LOC111653965 or hexb) and gm2a and hexa

97. Sialidase, Lysosomal (Neu1)
   GM3 + H2O -> N-acetylneuraminate + Galactosyl Glucosyl Ceramide  (lysosome)
   Genes: glb1 and galns and ctsa and neu1

98. Beta-Galactosidase, Lysosomal
   H2O + GA1 -> galactose + GA2  (lysosome)
   Genes: psap or glb1 or gm2a or galns or ctsa or neu1

99. Hexosaminidase A;Lysosomal Or Hexosaminidase B;Lysosomal
   H2O + GA2 -> N-acetylgalactosamine + Galactosyl Glucosyl Ceramide  (lysosome)
   Genes: ((LOC111653965 or hexb) and gm2a and hexa) or ((LOC111653965 or hexb) and gm2a)

100. Beta-Galactosidase, Lysosomal
   H2O + GD1b -> galactose + GD2  (lysosome)
   Genes: glb1

101. Hexosaminidase A, Lysosomal
   H2O + GD2 -> N-acetylgalactosamine + GD3  (lysosome)
   Genes: (LOC111653965 or hexb) and hexa

102. Beta-Galactosidase Lysosomal
   H2O + GM1alpha -> galactose + GM2alpha  (lysosome)
   Genes: glb1

103. Alpha-Galactosidase, Lysosomal
   globotriaosylceramide + H2O -> galactose + Galactosyl Glucosyl Ceramide  (lysosome)
   Genes: psap and gla

104. Sialidase, Plasma Membrane (Neu3)
   GD1c + H2O -> N-acetylneuraminate + GM1b  (extracellular)

105. Sialidase, Plasma Membrane (Neu3)
   H2O + GM1b -> N-acetylneuraminate + GA1  (extracellular)
   Genes: LOC111666140 or LOC111664479 or LOC111664518

106. Sialidase, Plasma Membrane (Neu3)
   H2O + GD1a -> N-acetylneuraminate + Ganglioside Gm1  (extracellular)
   Genes: LOC111666140 or LOC111664479 or LOC111664518

107. Sialidase, Plasma Membrane (Neu3)
   H2O + GD3 -> N-acetylneuraminate + GM3  (extracellular)
   Genes: LOC111666140 or LOC111664479 or LOC111664518

108. Sialidase, Plasma Membrane (Neu3)
   H2O + GM3 -> N-acetylneuraminate + Galactosyl Glucosyl Ceramide  (extracellular)
   Genes: LOC111666140 or LOC111664479 or LOC111664518

109. Beta-Galactosidase, Plasma Membrane
   H2O + Galactosyl Glucosyl Ceramide -> galactose + glucosylceramide pool  (extracellular)
   Genes: glb1

110. HMR_0766, EC 3.2.1.23
   galactose + glucosylceramide pool -> H2O + LacCer pool  (extracellular)
   Genes: glb1l or glb1 or LOC111667436 or LOC111667458
   Evidence: PMID 12133002, 4475632, 5810070

111. Beta-Glucosidase, Plasma Membrane (Gba2)
   glucosylceramide pool + H2O -> glucose + ceramide pool  (extracellular)
   Genes: gba2

112. Sphingomyelin Synthase 2
   PC-LD pool + ceramide pool -> SM pool + 1,2-diacylglycerol-LD-PC pool  (extracellular)
   Genes: LOC111661049 or sgms2a

113. Sialidase, Plasma Membrane (Neu3)
   GQ1b + H2O -> N-acetylneuraminate + GT1b  (extracellular)
   Genes: LOC111666140 or LOC111664479 or LOC111664518

114. Sialidase, Plasma Membrane (Neu3)
   H2O + GT1b -> N-acetylneuraminate + GD1b  (extracellular)
   Genes: LOC111666140 or LOC111664479 or LOC111664518

115. Sialidase, Plasma Membrane (Neu3)
   H2O + GD1b -> N-acetylneuraminate + Ganglioside Gm1  (extracellular)
   Genes: LOC111666140 or LOC111664479 or LOC111664518

116. Sialidase, Plasma Membrane (Neu3)
   H2O + GD2 -> GM2 + N-acetylneuraminate  (extracellular)
   Genes: LOC111666140 or LOC111664479 or LOC111664518

117. Hexosaminidase A, Plasma Membrane
   H2O + GM2 -> N-acetylgalactosamine + GM3  (extracellular)
   Genes: (LOC111653965 or hexb) and gm2a and hexa

118. Sialidase, Nucleus (Neu3 Or Neu1)
   H2O + GD1a -> N-acetylneuraminate + Ganglioside Gm1  (nucleus)
   Genes: LOC111666140 or LOC111664479 or LOC111664518 or neu1

119. Sphingosine Kinase 2
   ATP + sphingosine -> ADP + H+ + sphingosine-1-phosphate  (nucleus)
   Genes: sphk2

120. Sphingosine Kinase 2
   ATP + sphinganine -> ADP + H+ + sphinganine-1-phosphate  (nucleus)
   Genes: sphk2

121. HMR_0733, EC 3.5.1.23
   ceramide pool + CoA + H+ -> sphingosine + acyl-CoA pool  (Golgi apparatus)
   Genes: acer2 or acer1 or asah2 or asah1b
   Evidence: PMID 16940153

122. HMR_0735, EC 2.7.8.27
   ceramide pool + PC-LD pool -> SM pool + 1,2-diacylglycerol-LD-PC pool  (Golgi apparatus)
   Genes: LOC111661049 or sgms2a or sgms1a
   Evidence: PMID 17449912, 14976195, 14685263, 4339164, 4817756

123. HMR_8242, EC 3.1.4.12
   H2O + SM pool -> ceramide pool + H+ + phosphocholine  (Golgi apparatus)
   Genes: smpd3

124. Sphingomyelin Synthase
   ceramide pool + PC-LD pool -> SM pool + 1,2-diacylglycerol-LD-PC pool  (nucleus)

125. Neutral Sphingomyelinase
   H2O + SM pool -> H+ + ceramide pool + phosphocholine  (nucleus)
   Genes: smpd3

Genes: degs2, degs1, acer2, acer3, acer1, asah2, asah1b, LOC111661049, sgms2a, sgms1a, sptlc2b, ENSSLDG00000011544, LOC111673710, sptlc1, sptlc3, kdsr, dbpa, sphk2, LOC111647507, dbpb, LOC111659689, plpp2b, LOC111659124, LOC111666537, plpp1a, LOC111667792, lpin2, LOC111645125, plpp2a, plpp3, LOC111656605, lpin1b, sgpl1, LOC111667195, cers5, cers3a, cers2a, cers2b, cers6, cers1, LOC111650211, cers3b, LOC111671075, cerk, LOC111665078, ugcg, gba2, gba3, gba1, b4galt3, LOC111662522, pigm, LOC111651808, b3gnt7, uggt2, poglut1, LOC111659738, b3glcta, stt3a, LOC111666732, glt8d2, b3gnt2b, galnt11, galnt6, ENSSLDG00000008675, ENSSLDG00000009182, ogt.1, pofut4, LOC111671538, ENSSLDG00000010147, alg1, LOC111664152, gcnt7, b4galt6, ENSSLDG00000012196, LOC111673421, b4galnt4a, b3galt8, ENSSLDG00000013162, b4galt7, uggt1, ENSSLDG00000014316, LOC111659436, LOC111659413, b3gnt9, pomgnt1, b4galt2, LOC111659931, b3gnt5b, b3galt1b, pigv, qtgal, b4galt1l, mgat5b, ENSSLDG00000017816, b3galt2, pigb, b4galnt3b, b3gnt7l, fut9a, LOC111662612, b4galt4, LOC111670538, galnt7, LOC111654109, ENSSLDG00000020719, ENSSLDG00000020741, b3glctb, LOC111646513, LOC111656640, LOC111667599, b3galnt2, LOC111672376, LOC111669970, b4galt5, LOC111670022, LOC111645940, glb1l, glb1, LOC111667436, LOC111667458, plpp5, plppr4a, plppr2a, plppr2b, plppr3b, LOC111673130, plpp4, smpd3, ENSSLDG00000006121, ENSSLDG00000008963, smpd2b, smpd4, smpd1, LOC111664324, LOC111650289, LOC111671443, LOC111671475, LOC111655537, LOC111655538, LOC111655539, st3gal4, st3gal2, st6galnac2, st8sia1, b4galnt1a, b4galnt1b, b3galt4, st6galnac3, st6galnac4, st6galnac6, st6galnac5b, st6galnac5a, st8sia5, st3gal5, LOC111664120, LOC111672770, ENSSLDG00000001199, gal3st1b, gal3st1a, arsa, galcb, gla, slc33a1, LOC111654330, sgpp1a, psap, gm2a, galns, ctsa, neu1, LOC111653965, hexb, hexa, LOC111666140, LOC111664479, LOC111664518